Organism: Oryza brachyantha
Source: MapMan bin assignment (PLAZA 5.0)

Genes assigned to this bin (1):
- LOC102719708 (autophagy-related protein 3)

MapMan bin: Protein homeostasis > autophagy > phagophore expansion > ATG8-phosphatidylethanolamine conjugation system > ATG8-conjugation E2 protein (ATG3)
Identifier: 19.3.3.4.3
Parent bin: Protein homeostasis > autophagy > phagophore expansion > ATG8-phosphatidylethanolamine conjugation system
